Glycerol degradation via glycerol kinase pathway in Caloramator proteoclasticus DSM 10124

Class: Polyol metabolism. Proteins placed by automatic annotation (unreviewed entries).

Sub-pathway: sn-glycerol 3-phosphate from glycerol
Step 1 of 1: glycerol kinase (EC 2.7.1.30). Genes: glpK (SAMN02746091_02172, A0A1M5AEQ5)
  glycerol + ATP = sn-glycerol 3-phosphate + ADP + H(+) [RHEA:21644]
